A KEGG organism pathway
Organism: Jeongeupia sp. HS-3 (Prokaryotes > Bacteria > Betaproteobacteria > Jeongeupia)
Projected from a reference pathway through KEGG orthologs, so not all of it need apply to this organism.

Reaction sequence 1
Step 1: Acetyl-[acyl-carrier protein] + Malonyl-[acyl-carrier protein] => Acetoacetyl-[acp]. Acetyl-[acyl-carrier protein] + Malonyl-[acyl-carrier protein] <=> Acetoacetyl-[acp] + CO2 + Acyl-carrier protein (R04355, EC 2.3.1.179, 2.3.1.41). Catalysed by 3-oxoacyl-[acyl-carrier-protein] synthase I: JHS3_31180; 3-oxoacyl-[acyl-carrier-protein] synthase II: fabF-1 (JHS3_17460), fabF (JHS3_31150).
Step 2: Acetoacetyl-[acp] <=> (3R)-3-Hydroxybutanoyl-[acyl-carrier protein]. (3R)-3-Hydroxybutanoyl-[acyl-carrier protein] + NADP+ <=> Acetoacetyl-[acp] + NADPH + H+ (R04533, EC 1.1.1.100). Catalysed by 3-oxoacyl-[acyl-carrier protein] reductase: JHS3_14670, fabG_2 (JHS3_17480), fabG_3 (JHS3_31160).
Step 3: (3R)-3-Hydroxybutanoyl-[acyl-carrier protein] <=> But-2-enoyl-[acyl-carrier protein]. (3R)-3-Hydroxybutanoyl-[acyl-carrier protein] <=> But-2-enoyl-[acyl-carrier protein] + H2O (R04428, EC 4.2.1.59). Catalysed by 3-hydroxyacyl-[acyl-carrier-protein] dehydratase: fabZ (JHS3_09220).
Step 4: But-2-enoyl-[acyl-carrier protein] <=> Butyryl-[acp]. Butyryl-[acp] + NAD+ <=> But-2-enoyl-[acyl-carrier protein] + NADH + H+ (R04429, EC 1.3.1.9). Catalysed by enoyl-[acyl-carrier protein] reductase I: fabI (JHS3_18820), fabI1 (JHS3_27650). Alternatively: Butyryl-[acp] + NADP+ <=> But-2-enoyl-[acyl-carrier protein] + NADPH + H+ (R04430, EC 1.3.1.10). Catalysed by enoyl-[acyl-carrier protein] reductase I: fabI, fabI1.
Step 5: Butyryl-[acp] + Malonyl-[acyl-carrier protein] => 3-Oxohexanoyl-[acp]. Butyryl-[acp] + Malonyl-[acyl-carrier protein] <=> 3-Oxohexanoyl-[acp] + CO2 + Acyl-carrier protein (R04952, EC 2.3.1.179, 2.3.1.41). Catalysed by 3-oxoacyl-[acyl-carrier-protein] synthase I: JHS3_31180; 3-oxoacyl-[acyl-carrier-protein] synthase II: fabF-1, fabF.
Step 6: 3-Oxohexanoyl-[acp] <=> (3R)-3-Hydroxyhexanoyl-[acyl-carrier protein]. (3R)-3-Hydroxyhexanoyl-[acyl-carrier protein] + NADP+ <=> 3-Oxohexanoyl-[acp] + NADPH + H+ (R04953, EC 1.1.1.100). Catalysed by 3-oxoacyl-[acyl-carrier protein] reductase: JHS3_14670, fabG_2, fabG_3.
Step 7: (3R)-3-Hydroxyhexanoyl-[acyl-carrier protein] <=> trans-Hex-2-enoyl-[acp]. (3R)-3-Hydroxyhexanoyl-[acyl-carrier protein] <=> trans-Hex-2-enoyl-[acp] + H2O (R04954, EC 4.2.1.59). Catalysed by 3-hydroxyacyl-[acyl-carrier-protein] dehydratase: fabZ.
Step 8: trans-Hex-2-enoyl-[acp] <=> Hexanoyl-[acp]. Hexanoyl-[acp] + NAD+ <=> trans-Hex-2-enoyl-[acp] + NADH + H+ (R04955, EC 1.3.1.9). Catalysed by enoyl-[acyl-carrier protein] reductase I: fabI, fabI1. Alternatively: Hexanoyl-[acp] + NADP+ <=> trans-Hex-2-enoyl-[acp] + NADPH + H+ (R04956, EC 1.3.1.10). Catalysed by enoyl-[acyl-carrier protein] reductase I: fabI, fabI1.
Step 9: Hexanoyl-[acp] + Malonyl-[acyl-carrier protein] => 3-Oxooctanoyl-[acp]. Hexanoyl-[acp] + Malonyl-[acyl-carrier protein] <=> 3-Oxooctanoyl-[acp] + CO2 + Acyl-carrier protein (R04957, EC 2.3.1.179, 2.3.1.41). Catalysed by 3-oxoacyl-[acyl-carrier-protein] synthase I: JHS3_31180; 3-oxoacyl-[acyl-carrier-protein] synthase II: fabF-1, fabF.
Step 10: 3-Oxooctanoyl-[acp] <=> (3R)-3-Hydroxyoctanoyl-[acyl-carrier protein]. (3R)-3-Hydroxyoctanoyl-[acyl-carrier protein] + NADP+ <=> 3-Oxooctanoyl-[acp] + NADPH + H+ (R04536, EC 1.1.1.100). Catalysed by 3-oxoacyl-[acyl-carrier protein] reductase: JHS3_14670, fabG_2, fabG_3.
Step 11: (3R)-3-Hydroxyoctanoyl-[acyl-carrier protein] <=> trans-Oct-2-enoyl-[acp]. (3R)-3-Hydroxyoctanoyl-[acyl-carrier protein] <=> trans-Oct-2-enoyl-[acp] + H2O (R04537, EC 4.2.1.59). Catalysed by 3-hydroxyacyl-[acyl-carrier-protein] dehydratase: fabZ.
Step 12: trans-Oct-2-enoyl-[acp] <=> Octanoyl-[acp]. Octanoyl-[acp] + NAD+ <=> trans-Oct-2-enoyl-[acp] + NADH + H+ (R04958, EC 1.3.1.9). Catalysed by enoyl-[acyl-carrier protein] reductase I: fabI, fabI1. Alternatively: Octanoyl-[acp] + NADP+ <=> trans-Oct-2-enoyl-[acp] + NADPH + H+ (R04959, EC 1.3.1.10). Catalysed by enoyl-[acyl-carrier protein] reductase I: fabI, fabI1.
Step 13: Octanoyl-[acp] + Malonyl-[acyl-carrier protein] => 3-Oxodecanoyl-[acp]. Octanoyl-[acp] + Malonyl-[acyl-carrier protein] <=> 3-Oxodecanoyl-[acp] + CO2 + Acyl-carrier protein (R04960, EC 2.3.1.179, 2.3.1.41). Catalysed by 3-oxoacyl-[acyl-carrier-protein] synthase I: JHS3_31180; 3-oxoacyl-[acyl-carrier-protein] synthase II: fabF-1, fabF.
Step 14: 3-Oxodecanoyl-[acp] <=> (3R)-3-Hydroxydecanoyl-[acyl-carrier protein]. (3R)-3-Hydroxydecanoyl-[acyl-carrier protein] + NADP+ <=> 3-Oxodecanoyl-[acp] + NADPH (R04534, EC 1.1.1.100). Catalysed by 3-oxoacyl-[acyl-carrier protein] reductase: JHS3_14670, fabG_2, fabG_3.
Step 15: (3R)-3-Hydroxydecanoyl-[acyl-carrier protein] <=> trans-Dec-2-enoyl-[acp]. (3R)-3-Hydroxydecanoyl-[acyl-carrier protein] <=> trans-Dec-2-enoyl-[acp] + H2O (R04535, EC 4.2.1.59). Catalysed by 3-hydroxyacyl-[acyl-carrier-protein] dehydratase: fabZ.
Step 16: trans-Dec-2-enoyl-[acp] <=> Decanoyl-[acp]. Decanoyl-[acp] + NAD+ <=> trans-Dec-2-enoyl-[acp] + NADH + H+ (R04961, EC 1.3.1.9). Catalysed by enoyl-[acyl-carrier protein] reductase I: fabI, fabI1. Alternatively: Decanoyl-[acp] + NADP+ <=> trans-Dec-2-enoyl-[acp] + NADPH + H+ (R04962, EC 1.3.1.10). Catalysed by enoyl-[acyl-carrier protein] reductase I: fabI, fabI1.
Step 17: Decanoyl-[acp] + Malonyl-[acyl-carrier protein] => 3-Oxododecanoyl-[acp]. Decanoyl-[acp] + Malonyl-[acyl-carrier protein] <=> 3-Oxododecanoyl-[acp] + CO2 + Acyl-carrier protein (R04963, EC 2.3.1.179, 2.3.1.41). Catalysed by 3-oxoacyl-[acyl-carrier-protein] synthase I: JHS3_31180; 3-oxoacyl-[acyl-carrier-protein] synthase II: fabF-1, fabF.
Step 18: 3-Oxododecanoyl-[acp] <=> (3R)-3-Hydroxydodecanoyl-[acyl-carrier protein]. (3R)-3-Hydroxydodecanoyl-[acyl-carrier protein] + NADP+ <=> 3-Oxododecanoyl-[acp] + NADPH + H+ (R04964, EC 1.1.1.100). Catalysed by 3-oxoacyl-[acyl-carrier protein] reductase: JHS3_14670, fabG_2, fabG_3.
Step 19: (3R)-3-Hydroxydodecanoyl-[acyl-carrier protein] <=> trans-Dodec-2-enoyl-[acp]. (3R)-3-Hydroxydodecanoyl-[acyl-carrier protein] <=> trans-Dodec-2-enoyl-[acp] + H2O (R04965, EC 4.2.1.59). Catalysed by 3-hydroxyacyl-[acyl-carrier-protein] dehydratase: fabZ.
Step 20: trans-Dodec-2-enoyl-[acp] <=> Dodecanoyl-[acyl-carrier protein]. Dodecanoyl-[acyl-carrier protein] + NAD+ <=> trans-Dodec-2-enoyl-[acp] + NADH + H+ (R04724, EC 1.3.1.9). Catalysed by enoyl-[acyl-carrier protein] reductase I: fabI, fabI1. Alternatively: Dodecanoyl-[acyl-carrier protein] + NADP+ <=> trans-Dodec-2-enoyl-[acp] + NADPH + H+ (R04725, EC 1.3.1.10). Catalysed by enoyl-[acyl-carrier protein] reductase I: fabI, fabI1.
Step 21: Dodecanoyl-[acyl-carrier protein] + Malonyl-[acyl-carrier protein] => 3-Oxotetradecanoyl-[acp]. Dodecanoyl-[acyl-carrier protein] + Malonyl-[acyl-carrier protein] <=> 3-Oxotetradecanoyl-[acp] + CO2 + Acyl-carrier protein (R04726, EC 2.3.1.179, 2.3.1.41). Catalysed by 3-oxoacyl-[acyl-carrier-protein] synthase I: JHS3_31180; 3-oxoacyl-[acyl-carrier-protein] synthase II: fabF-1, fabF.
Step 22: 3-Oxotetradecanoyl-[acp] <=> (3R)-3-Hydroxytetradecanoyl-[acyl-carrier protein]. (3R)-3-Hydroxytetradecanoyl-[acyl-carrier protein] + NADP+ <=> 3-Oxotetradecanoyl-[acp] + NADPH + H+ (R04566, EC 1.1.1.100). Catalysed by 3-oxoacyl-[acyl-carrier protein] reductase: JHS3_14670, fabG_2, fabG_3.
Step 23: (3R)-3-Hydroxytetradecanoyl-[acyl-carrier protein] <=> trans-Tetradec-2-enoyl-[acp]. (3R)-3-Hydroxytetradecanoyl-[acyl-carrier protein] <=> trans-Tetradec-2-enoyl-[acp] + H2O (R04568, EC 4.2.1.59). Catalysed by 3-hydroxyacyl-[acyl-carrier-protein] dehydratase: fabZ.
Step 24: trans-Tetradec-2-enoyl-[acp] <=> Tetradecanoyl-[acp]. Tetradecanoyl-[acp] + NAD+ <=> trans-Tetradec-2-enoyl-[acp] + NADH + H+ (R04966, EC 1.3.1.9). Catalysed by enoyl-[acyl-carrier protein] reductase I: fabI, fabI1. Alternatively: Tetradecanoyl-[acp] + NADP+ <=> trans-Tetradec-2-enoyl-[acp] + NADPH + H+ (R04967, EC 1.3.1.10). Catalysed by enoyl-[acyl-carrier protein] reductase I: fabI, fabI1.
Step 25: Tetradecanoyl-[acp] + Malonyl-[acyl-carrier protein] => 3-Oxohexadecanoyl-[acp]. Tetradecanoyl-[acp] + Malonyl-[acyl-carrier protein] <=> 3-Oxohexadecanoyl-[acp] + CO2 + Acyl-carrier protein (R04968, EC 2.3.1.179, 2.3.1.41). Catalysed by 3-oxoacyl-[acyl-carrier-protein] synthase I: JHS3_31180; 3-oxoacyl-[acyl-carrier-protein] synthase II: fabF-1, fabF.
Step 26: 3-Oxohexadecanoyl-[acp] <=> (3R)-3-Hydroxypalmitoyl-[acyl-carrier protein]. (3R)-3-Hydroxypalmitoyl-[acyl-carrier protein] + NADP+ <=> 3-Oxohexadecanoyl-[acp] + NADPH + H+ (R04543, EC 1.1.1.100). Catalysed by 3-oxoacyl-[acyl-carrier protein] reductase: JHS3_14670, fabG_2, fabG_3.
Step 27: (3R)-3-Hydroxypalmitoyl-[acyl-carrier protein] <=> trans-Hexadec-2-enoyl-[acp]. (3R)-3-Hydroxypalmitoyl-[acyl-carrier protein] <=> trans-Hexadec-2-enoyl-[acp] + H2O (R04544, EC 4.2.1.59). Catalysed by 3-hydroxyacyl-[acyl-carrier-protein] dehydratase: fabZ.
Step 28: trans-Hexadec-2-enoyl-[acp] <=> Hexadecanoyl-[acp]. Hexadecanoyl-[acp] + NAD+ <=> trans-Hexadec-2-enoyl-[acp] + NADH + H+ (R04969, EC 1.3.1.9). Catalysed by enoyl-[acyl-carrier protein] reductase I: fabI, fabI1. Alternatively: Hexadecanoyl-[acp] + NADP+ <=> trans-Hexadec-2-enoyl-[acp] + NADPH + H+ (R04970, EC 1.3.1.10). Catalysed by enoyl-[acyl-carrier protein] reductase I: fabI, fabI1.

Reaction sequence 2 (genes listed for only part of it)
Step 1: Acetyl-CoA <=> Malonyl-CoA. ATP + Acetyl-CoA + HCO3- <=> ADP + Orthophosphate + Malonyl-CoA (R00742, EC 6.4.1.2). Catalysed by acetyl-CoA carboxylase, biotin carboxylase subunit: fabG_1 (JHS3_04860); acetyl-CoA carboxylase carboxyl transferase subunit alpha: accA (JHS3_08520); acetyl-CoA carboxylase carboxyl transferase subunit beta: accD (JHS3_11700); acetyl-CoA carboxylase biotin carboxyl carrier protein: JHS3_04870.
Step 2: Malonyl-CoA => Malonyl-[acyl-carrier protein]. Malonyl-CoA + Acyl-carrier protein <=> CoA + Malonyl-[acyl-carrier protein] (R01626, EC 2.3.1.39). Catalysed by [acyl-carrier-protein] S-malonyltransferase: fabD (JHS3_17490).
Step 3: From the substrate of step 1: Acetyl-CoA => Acetyl-[acyl-carrier protein]. Reaction R01624. No gene is listed for this step.
Step 4: Acetyl-[acyl-carrier protein] + Malonyl-[acyl-carrier protein] => Acetoacetyl-[acp]. Reaction R04355 (JHS3_31180, fabF-1, fabF), as in step 1 of reaction sequence 1.
Alternative to steps 3-4: Acetyl-CoA + Malonyl-[acyl-carrier protein] => Acetoacetyl-[acp]. Acetyl-CoA + Malonyl-[acyl-carrier protein] <=> Acetoacetyl-[acp] + CoA + CO2 (R10707, EC 2.3.1.180). Catalysed by 3-oxoacyl-[acyl-carrier-protein] synthase III: fabH (JHS3_17500).

Further reactions
Hexadecanoic acid => Palmitoyl-CoA. ATP + Hexadecanoic acid + CoA <=> AMP + Palmitoyl-CoA + Diphosphate (R01280, EC 6.2.1.3). Catalysed by long-chain-fatty-acid---CoA ligase: fadD-2 (JHS3_08590).
Acyl-[acyl-carrier protein] + Malonyl-[acyl-carrier protein] => 3-Oxoacyl-[acyl-carrier protein]. Acyl-[acyl-carrier protein] + Malonyl-[acyl-carrier protein] <=> 3-Oxoacyl-[acyl-carrier protein] + CO2 + Acyl-carrier protein (R02768, EC 2.3.1.179, 2.3.1.41). Catalysed by 3-oxoacyl-[acyl-carrier-protein] synthase I: JHS3_31180; 3-oxoacyl-[acyl-carrier-protein] synthase II: fabF-1, fabF.
3-Oxoacyl-[acyl-carrier protein] <=> (3R)-3-Hydroxyacyl-[acyl-carrier protein]. (3R)-3-Hydroxyacyl-[acyl-carrier protein] + NADP+ <=> 3-Oxoacyl-[acyl-carrier protein] + NADPH + H+ (R02767, EC 1.1.1.100). Catalysed by 3-oxoacyl-[acyl-carrier protein] reductase: JHS3_14670, fabG_2, fabG_3.
(3R)-3-Hydroxyacyl-[acyl-carrier protein] <=> trans-2,3-Dehydroacyl-[acyl-carrier protein]. (3R)-3-Hydroxyacyl-[acyl-carrier protein] <=> trans-2,3-Dehydroacyl-[acyl-carrier protein] + H2O (R10208, EC 4.2.1.59). Catalysed by 3-hydroxyacyl-[acyl-carrier-protein] dehydratase: fabZ.
trans-2,3-Dehydroacyl-[acyl-carrier protein] <=> Acyl-[acyl-carrier protein]. Acyl-[acyl-carrier protein] + NAD+ <=> trans-2,3-Dehydroacyl-[acyl-carrier protein] + NADH + H+ (R01403, EC 1.3.1.9). Catalysed by enoyl-[acyl-carrier protein] reductase I: fabI, fabI1.
trans-2,3-Dehydroacyl-[acyl-carrier protein] <=> Acyl-[acyl-carrier protein]. Acyl-[acyl-carrier protein] + NADP+ <=> trans-2,3-Dehydroacyl-[acyl-carrier protein] + NADPH + H+ (R01404, EC 1.3.1.10). Catalysed by enoyl-[acyl-carrier protein] reductase I: fabI, fabI1.
Hexadecanoyl-[acp] + Malonyl-[acyl-carrier protein] => 3-Oxostearoyl-[acp]. Hexadecanoyl-[acp] + Malonyl-[acyl-carrier protein] <=> 3-Oxostearoyl-[acp] + Acyl-carrier protein + CO2 (R07762, EC 2.3.1.179, 2.3.1.41). Catalysed by 3-oxoacyl-[acyl-carrier-protein] synthase I: JHS3_31180; 3-oxoacyl-[acyl-carrier-protein] synthase II: fabF-1, fabF.
3-Oxostearoyl-[acp] <=> (3R)-3-Hydroxyoctadecanoyl-[acyl-carrier protein]. 3-Oxostearoyl-[acp] + NADPH + H+ <=> (3R)-3-Hydroxyoctadecanoyl-[acyl-carrier protein] + NADP+ (R07763, EC 1.1.1.100). Catalysed by 3-oxoacyl-[acyl-carrier protein] reductase: JHS3_14670, fabG_2, fabG_3.
(3R)-3-Hydroxyoctadecanoyl-[acyl-carrier protein] <=> (2E)-Octadecenoyl-[acp]. (3R)-3-Hydroxyoctadecanoyl-[acyl-carrier protein] <=> (2E)-Octadecenoyl-[acp] + H2O (R07764, EC 2.3.1.-, 4.2.1.-). Catalysed by 3-hydroxyacyl-[acyl-carrier-protein] dehydratase: fabZ.
(2E)-Octadecenoyl-[acp] <=> Octadecanoyl-[acyl-carrier protein]. (2E)-Octadecenoyl-[acp] + NADH + H+ <=> Octadecanoyl-[acyl-carrier protein] + NAD+ (R07765, EC 1.3.1.9). Catalysed by enoyl-[acyl-carrier protein] reductase I: fabI, fabI1.
Long-chain fatty acid => Long-chain acyl-CoA. ATP + Long-chain fatty acid + CoA <=> AMP + Diphosphate + Long-chain acyl-CoA (R00390, EC 6.2.1.3). Catalysed by long-chain-fatty-acid---CoA ligase: fadD-2.

Other genes on the map
acpP_1 (JHS3_17470): acyl carrier protein [K02078]
acpP_2 (JHS3_31290): acyl carrier protein [K02078]
JHS3_31300: acyl carrier protein [K02078]

The pathway described above: Fatty acid biosynthesis - Jeongeupia sp. HS-3
KEGG pathway jes00061
Class: Metabolism > Lipid metabolism

Modules complete in this genome
beta-Oxidation, acyl-CoA synthesis (M00086)
Fatty acid biosynthesis, initiation (M00082)
Fatty acid biosynthesis, elongation (M00083)
